Pathway: Glycolysis / Gluconeogenesis - Vagococcus coleopterorum
KEGG pathway vah00010
Organism: Vagococcus coleopterorum (Prokaryotes > Bacteria > Bacilli > Vagococcus)
Derived from the reference map by orthology, which does not show that the pathway is active here.
Only part of this genome's gene assignments is listed here.
Class: Metabolism > Carbohydrate metabolism

Glycolysis, core module involving three-carbon compounds (module M00002, complete in this genome)
Step 1: Glycerone phosphate <=> D-Glyceraldehyde 3-phosphate. D-Glyceraldehyde 3-phosphate <=> Glycerone phosphate (R01015, EC 5.3.1.1). Catalysed by triosephosphate isomerase (TIM): G7081_06280.
Step 2: D-Glyceraldehyde 3-phosphate <=> 3-Phospho-D-glyceroyl phosphate. D-Glyceraldehyde 3-phosphate + Orthophosphate + NAD+ <=> 3-Phospho-D-glyceroyl phosphate + NADH + H+ (R01061, EC 1.2.1.12). Catalysed by glyceraldehyde 3-phosphate dehydrogenase (phosphorylating): gap (G7081_06290).
Step 3: 3-Phospho-D-glyceroyl phosphate <=> 3-Phospho-D-glycerate. ATP + 3-Phospho-D-glycerate <=> ADP + 3-Phospho-D-glyceroyl phosphate (R01512, EC 2.7.2.3). Catalysed by phosphoglycerate kinase: G7081_06285.
Step 4: 3-Phospho-D-glycerate <=> 2-Phospho-D-glycerate. 2-Phospho-D-glycerate <=> 3-Phospho-D-glycerate (R01518, EC 5.4.2.11, 5.4.2.12). Catalysed by 2,3-bisphosphoglycerate-dependent phosphoglycerate mutase: gpmA (G7081_02055); 2,3-bisphosphoglycerate-independent phosphoglycerate mutase: G7081_06275.
Step 5: 2-Phospho-D-glycerate <=> Phosphoenolpyruvate. 2-Phospho-D-glycerate <=> Phosphoenolpyruvate + H2O (R00658, EC 4.2.1.11). Catalysed by enolase 1/2/3: eno (G7081_06270).
Step 6: Phosphoenolpyruvate => Pyruvate. ATP + Pyruvate <=> ADP + Phosphoenolpyruvate (R00200, EC 2.7.1.40). Catalysed by pyruvate kinase: pyk (G7081_05500).

Pyruvate oxidation, pyruvate => acetyl-CoA (module M00307, complete in this genome)
Step 1: Pyruvate + Thiamin diphosphate => 2-(alpha-Hydroxyethyl)thiamine diphosphate. Pyruvate + Thiamin diphosphate <=> 2-(alpha-Hydroxyethyl)thiamine diphosphate + CO2 (R00014, EC 1.2.4.1). Catalysed by pyruvate dehydrogenase E1 component subunit alpha: pdhA (G7081_07480); pyruvate dehydrogenase E1 component subunit beta: G7081_07475.
Step 2: 2-(alpha-Hydroxyethyl)thiamine diphosphate + Enzyme N6-(lipoyl)lysine <=> [Dihydrolipoyllysine-residue acetyltransferase] S-acetyldihydrolipoyllysine + Thiamin diphosphate (R03270, EC 1.2.4.1). Catalysed by pyruvate dehydrogenase E1 component subunit alpha: pdhA; pyruvate dehydrogenase E1 component subunit beta: G7081_07475.
Step 3: [Dihydrolipoyllysine-residue acetyltransferase] S-acetyldihydrolipoyllysine <=> Acetyl-CoA + Enzyme N6-(dihydrolipoyl)lysine. Acetyl-CoA + Enzyme N6-(dihydrolipoyl)lysine <=> CoA + [Dihydrolipoyllysine-residue acetyltransferase] S-acetyldihydrolipoyllysine (R02569, EC 2.3.1.12). Catalysed by pyruvate dehydrogenase E2 component (dihydrolipoyllysine-residue acetyltransferase): G7081_07470.
* Alternative to steps 1-3: Pyruvate => Acetyl-CoA. Pyruvate + CoA + NAD+ <=> Acetyl-CoA + CO2 + NADH + H+ (R00209, EC 1.2.1.104). Catalysed by pyruvate dehydrogenase E1 component subunit alpha: pdhA; pyruvate dehydrogenase E1 component subunit beta: G7081_07475; dihydrolipoyl dehydrogenase: lpdA (G7081_07465); pyruvate dehydrogenase E2 component (dihydrolipoyllysine-residue acetyltransferase): G7081_07470. Alternatively: 2 Reduced ferredoxin + Acetyl-CoA + CO2 + 2 H+ <=> 2 Oxidized ferredoxin + Pyruvate + CoA (R01196, EC 1.2.7.1). Catalysed by pyruvate-ferredoxin/flavodoxin oxidoreductase: nifJ (G7081_04545). Alternatively: Pyruvate + CoA + Oxidized flavodoxin <=> Acetyl-CoA + CO2 + Reduced flavodoxin (R10866, EC 1.2.8.1). Catalysed by pyruvate-ferredoxin/flavodoxin oxidoreductase: nifJ.
Step 4: Enzyme N6-(dihydrolipoyl)lysine <=> Enzyme N6-(lipoyl)lysine. Enzyme N6-(dihydrolipoyl)lysine + NAD+ <=> Enzyme N6-(lipoyl)lysine + NADH + H+ (R07618, EC 1.8.1.4). Catalysed by dihydrolipoyl dehydrogenase: lpdA.

Glycolysis (Embden-Meyerhof pathway), glucose => pyruvate (module M00001, partly present)
Step 1: alpha-D-Glucose => alpha-D-Glucose 6-phosphate. Reaction R01786 or R02189 or R09085.
Step 2: alpha-D-Glucose 6-phosphate <=> D-Fructose 6-phosphate (R13199, EC 5.3.1.9). Catalysed by glucose-6-phosphate isomerase: G7081_03865.
Step 3: D-Fructose 6-phosphate => D-Fructose 1,6-bisphosphate. ATP + D-Fructose 6-phosphate <=> ADP + D-Fructose 1,6-bisphosphate (R00756, EC 2.7.1.11). Catalysed by 6-phosphofructokinase 1: pfkA (G7081_05495).
Step 4: D-Fructose 1,6-bisphosphate <=> Glycerone phosphate + D-Glyceraldehyde 3-phosphate (R01068, EC 4.1.2.13). Catalysed by fructose-bisphosphate aldolase, class II: G7081_04310.
Step 5: Glycerone phosphate <=> D-Glyceraldehyde 3-phosphate. Reaction R01015 (G7081_06280), as in step 1 of module M00002.
Step 6: D-Glyceraldehyde 3-phosphate <=> 3-Phospho-D-glyceroyl phosphate. Reaction R01061 (gap), as in step 2 of module M00002.
Step 7: 3-Phospho-D-glyceroyl phosphate <=> 3-Phospho-D-glycerate. Reaction R01512 (G7081_06285), as in step 3 of module M00002.
Step 8: 3-Phospho-D-glycerate <=> 2-Phospho-D-glycerate. Reaction R01518 (gpmA, G7081_06275), as in step 4 of module M00002.
Step 9: 2-Phospho-D-glycerate <=> Phosphoenolpyruvate. Reaction R00658 (eno), as in step 5 of module M00002.
Step 10: Phosphoenolpyruvate => Pyruvate. Reaction R00200 (pyk), as in step 6 of module M00002.

Further reactions
* D-Fructose 1,6-bisphosphate => D-Fructose 6-phosphate. D-Fructose 1,6-bisphosphate + H2O <=> D-Fructose 6-phosphate + Orthophosphate (R00762, EC 3.1.3.11). Catalysed by fructose-1,6-bisphosphatase III: G7081_05910.
* alpha-D-Glucose 6-phosphate <=> beta-D-Glucose 6-phosphate (R02739, EC 5.3.1.9). Catalysed by glucose-6-phosphate isomerase: G7081_03865.
* alpha-D-Glucose 6-phosphate <=> beta-D-Fructose 6-phosphate (R02740, EC 5.3.1.9). Catalysed by glucose-6-phosphate isomerase: G7081_03865.
* Pyruvate <=> Phosphoenolpyruvate. ATP + Pyruvate + Orthophosphate <=> AMP + Phosphoenolpyruvate + Diphosphate (R00206, EC 2.7.9.1). Catalysed by pyruvate, orthophosphate dikinase: ppdK (G7081_01565).
* Acetaldehyde <=> Acetate. Acetaldehyde + NAD+ + H2O <=> Acetate + NADH + H+ (R00710, EC 1.2.1.3). Catalysed by aldehyde dehydrogenase (NAD+): G7081_02965.
* (S)-Lactate <=> Pyruvate. (S)-Lactate + NAD+ <=> Pyruvate + NADH + H+ (R00703, EC 1.1.1.27). Catalysed by L-lactate dehydrogenase: G7081_01590.
* Ethanol <=> Acetaldehyde. Ethanol + NAD+ <=> Acetaldehyde + NADH + H+ (R00754, EC 1.1.1.1). Catalysed by acetaldehyde dehydrogenase / alcohol dehydrogenase: adhE (G7081_01665); alcohol dehydrogenase, propanol-preferring: adhP (G7081_05300).
* D-Glucose 1-phosphate <=> alpha-D-Glucose 6-phosphate (R00959, EC 5.4.2.2). Catalysed by phosphoglucomutase: G7081_03575.
* D-Glucose => alpha-D-Glucose 6-phosphate. Protein N(pi)-phospho-L-histidine + D-Glucose <=> Protein histidine + alpha-D-Glucose 6-phosphate (R02738, EC 2.7.1.199). Catalysed by maltose/glucose PTS system EIICB component: G7081_06790.
* Salicin 6-phosphate => beta-D-Glucose 6-phosphate. Salicin 6-phosphate + H2O <=> Salicyl alcohol + beta-D-Glucose 6-phosphate (R05134, EC 3.2.1.86). Catalysed by 6-phospho-beta-glucosidase: G7081_06965, G7081_07030; 6-phospho-beta-glucosidase: G7081_00180, G7081_06975.
* Arbutin 6-phosphate => beta-D-Glucose 6-phosphate. Arbutin 6-phosphate + H2O <=> Hydroquinone + beta-D-Glucose 6-phosphate (R05133, EC 3.2.1.86). Catalysed by 6-phospho-beta-glucosidase: G7081_06965, G7081_07030; 6-phospho-beta-glucosidase: G7081_00180, G7081_06975.

Modules complete in this genome
* Glycolysis, core module involving three-carbon compounds (M00002)
* Pyruvate oxidation, pyruvate => acetyl-CoA (M00307)
